Thiamine diphosphate biosynthesis in Pandoraea anapnoica

Class: Cofactor biosynthesis. Proteins placed by automatic annotation (unreviewed entries).

Sub-pathway: thiamine diphosphate from thiamine phosphate
Step 1 of 1: thiamine-phosphate kinase (EC 2.7.4.16). Genes: thiL (PAN31117_01219, A0A5E4ZT06)
  thiamine phosphate + ATP = thiamine diphosphate + ADP [RHEA:15913]

Not placed at a step:
Member: phosphomethylpyrimidine synthase (EC 4.1.99.17). Genes: thiC (PAN31117_04579, A0A5E5AK78)
  5-amino-1-(5-phospho-beta-D-ribosyl)imidazole + S-adenosyl-L-methionine = 4-amino-2-methyl-5-(phosphooxymethyl)pyrimidine + CO + 5'-deoxyadenosine + formate + L-methionine + 3 H(+) [RHEA:24840]
Member: thiazole synthase (EC 2.8.1.10). Genes: thiG (PAN31117_04884, A0A5E5ALD0)
  [ThiS sulfur-carrier protein]-C-terminal-Gly-aminoethanethioate + 2-iminoacetate + 1-deoxy-D-xylulose 5-phosphate = [ThiS sulfur-carrier protein]-C-terminal Gly-Gly + 2-[(2R,5Z)-2-carboxy-4-methylthiazol-5(2H)-ylidene]ethyl phosphate + 2 H2O + H(+) [RHEA:26297]
Other members. Genes: PAN31117_01313 (A0A5E4ZS02), PAN31117_03891 (A0A5E5AET4)
